Biotin biosynthesis in Ehrlichia sennetsu str. Miyayama

Class: Cofactor biosynthesis. Proteins placed by automatic annotation (unreviewed entries).

Sub-pathway: 7,8-diaminononanoate from 8-amino-7-oxononanoate (SAM route)
Step 1 of 1: adenosylmethionine--8-amino-7-oxononanoate transaminase (EC 2.6.1.62). Genes: bioA (NSE_0618, Q2GDE8)
  (8S)-8-amino-7-oxononanoate + S-adenosyl-L-methionine = S-adenosyl-4-methylsulfanyl-2-oxobutanoate + (7R,8S)-7,8-diammoniononanoate [RHEA:16861]

Not placed at a step:
Member: malonyl-[acyl-carrier protein] O-methyltransferase (EC 2.1.1.197). Genes: bioC (NSE_0615, Q2GDF1)
  malonyl-[ACP] + S-adenosyl-L-methionine = malonyl-[ACP] methyl ester + S-adenosyl-L-homocysteine [RHEA:17105]
